Organism: Aspergillus coremiiformis. Proteins placed by automatic annotation (unreviewed entries).

Sub-pathway: (S)-3-hydroxy-3-methylglutaryl-CoA from 3-isovaleryl-CoA
Step 2 of 3: methylcrotonoyl-CoA carboxylase (EC 6.4.1.4). Genes: BDV28DRAFT_135667 (A0A5N6Z3B3)
  3-methylbut-2-enoyl-CoA + hydrogencarbonate + ATP = 3-methyl-(2E)-glutaconyl-CoA + ADP + phosphate + H(+) [RHEA:13589]

Pathway: L-leucine degradation (amino-acid degradation) in Aspergillus coremiiformis.
